EMBL GEMs Pedobacter luteus DSM 22385: Anaplerotic Reactions
Organism: Pedobacter luteus DSM 22385
6 reactions and 6 genes.
The model file names no subsystems; reactions are grouped by the subsystem or pathway that their identifiers have in BiGG, VMH, KEGG or MetaCyc, so a group may be only a fragment of its pathway.

1. Malate synthase, EC 2.3.3.9
   Acetyl-CoA + Glyoxylate + H2O -> CoA + H+ + L-Malate  (cytosol)
   Genes: WP_079701051.1

2. Malic enzyme (NADP), EC 1.1.1.40
   L-Malate + NADP+ -> CO2 + NADPH + Pyruvate  (cytosol)
   Genes: WP_079703299.1

3. Inorganic diphosphatase, EC 3.6.1.1
   H2O + Diphosphate -> H+ + 2 Phosphate  (cytosol)
   Genes: WP_079703653.1 or WP_079703787.1

4. Inorganic triphosphatase, EC 3.6.1.25
   H2O + Inorganic triphosphate -> H+ + Phosphate + Diphosphate  (cytosol)
   Genes: WP_079703653.1 or WP_079703787.1

5. Phosphoenolpyruvate carboxylase, EC 4.1.1.31
   CO2 + H2O + Phosphoenolpyruvate -> H+ + Oxaloacetate + Phosphate  (cytosol)
   Genes: WP_079702788.1

6. Phosphoenolpyruvate carboxykinase, EC 4.1.1.49
   ATP + Oxaloacetate -> ADP + CO2 + Phosphoenolpyruvate  (cytosol)
   Genes: WP_079704007.1

Genes: WP_079701051.1, WP_079703299.1, WP_079703653.1, WP_079703787.1, WP_079702788.1, WP_079704007.1